Transport, Inner Membrane in Idiomarina salinarum ISL 52
Subsystem of EMBL GEMs Idiomarina salinarum ISL 52, a genome-scale metabolic model of Idiomarina salinarum ISL 52. It holds 119 reactions and 22 genes.
The model file names no subsystems; reactions are grouped by the subsystem or pathway that their identifiers have in BiGG, VMH, KEGG or MetaCyc, so a group may be only a fragment of its pathway.

- 2-dodecanoyl-sn-glycerol 3-phosphate [periplasm] → 2-dodecanoyl-sn-glycerol 3-phosphate [cytosol]. 2-Acyl-sn-glycero-3-phosphatidate (n-C12:0) transporter via facilitated diffusion (periplasm), no gene assigned.
- 2-tetradecanoyl-sn-glycerol 3-phosphate [periplasm] → 2-tetradecanoyl-sn-glycerol 3-phosphate [cytosol]. 2-Acyl-sn-glycero-3-phosphatidate (n-C14:0) transporter via facilitated diffusion (periplasm), no gene assigned.
- 2-tetradec-7-enoyl-sn-glycerol 3-phosphate [periplasm] → 2-tetradec-7-enoyl-sn-glycerol 3-phosphate [cytosol]. 2-Acyl-sn-glycero-3-phosphatidate (n-C14:1) transporter via facilitated diffusion (periplasm), no gene assigned.
- 2-hexadecanoyl-sn-glycerol 3-phosphate [periplasm] → 2-hexadecanoyl-sn-glycerol 3-phosphate [cytosol]. 2-Acyl-sn-glycero-3-phosphatidate (n-C16:0) transporter via facilitated diffusion (periplasm), no gene assigned.
- 2-hexadec-9-enoyl-sn-glycerol 3-phosphate [periplasm] → 2-hexadec-9-enoyl-sn-glycerol 3-phosphate [cytosol]. 2-Acyl-sn-glycero-3-phosphatidate (n-C16:1) transporter via facilitated diffusion (periplasm), no gene assigned.
- 2-octadecanoyl-sn-glycerol 3-phosphate [periplasm] → 2-octadecanoyl-sn-glycerol 3-phosphate [cytosol]. 2-Acyl-sn-glycero-3-phosphatidate (n-C18:0) transporter via facilitated diffusion (periplasm), no gene assigned.
- 2-octadec-11-enoyl-sn-glycerol 3-phosphate [periplasm] → 2-octadec-11-enoyl-sn-glycerol 3-phosphate [cytosol]. 2-Acyl-sn-glycero-3-phosphatidate (n-C18:1) transporter via facilitated diffusion (periplasm), no gene assigned.
- 2-Acyl-sn-glycero-3-phosphoethanolamine (n-C12:0) [periplasm] → 2-Acyl-sn-glycero-3-phosphoethanolamine (n-C12:0) [cytosol]. 2-Acyl-sn-glycero-3-phosphoethanolamine (n-C12:0) transporter via facilitated diffusion (periplasm), no gene assigned.
- 2-Acyl-sn-glycero-3-phosphoethanolamine (n-C14:0) [periplasm] → 2-Acyl-sn-glycero-3-phosphoethanolamine (n-C14:0) [cytosol]. 2-Acyl-sn-glycero-3-phosphoethanolamine (n-C14:0) transporter via facilitated diffusion (periplasm), no gene assigned.
- 2-Acyl-sn-glycero-3-phosphoethanolamine (n-C14:1) [periplasm] → 2-Acyl-sn-glycero-3-phosphoethanolamine (n-C14:1) [cytosol]. 2-Acyl-sn-glycero-3-phosphoethanolamine (n-C14:1) transporter via facilitated diffusion (periplasm), no gene assigned.
- 2-Acyl-sn-glycero-3-phosphoethanolamine (n-C16:0) [periplasm] → 2-Acyl-sn-glycero-3-phosphoethanolamine (n-C16:0) [cytosol]. 2-Acyl-sn-glycero-3-phosphoethanolamine (n-C16:0) transporter via facilitated diffusion (periplasm), no gene assigned.
- 2-Acyl-sn-glycero-3-phosphoethanolamine (n-C16:1) [periplasm] → 2-Acyl-sn-glycero-3-phosphoethanolamine (n-C16:1) [cytosol]. 2-Acyl-sn-glycero-3-phosphoethanolamine (n-C16:1) transporter via facilitated diffusion (periplasm), no gene assigned.
- 2-Acyl-sn-glycero-3-phosphoethanolamine (n-C18:0) [periplasm] → 2-Acyl-sn-glycero-3-phosphoethanolamine (n-C18:0) [cytosol]. 2-Acyl-sn-glycero-3-phosphoethanolamine (n-C18:0) transporter via facilitated diffusion (periplasm), no gene assigned.
- 2-Acyl-sn-glycero-3-phosphoethanolamine (n-C18:1) [periplasm] → 2-Acyl-sn-glycero-3-phosphoethanolamine (n-C18:1) [cytosol]. 2-Acyl-sn-glycero-3-phosphoethanolamine (n-C18:1) transporter via facilitated diffusion (periplasm), no gene assigned.
- 2-Acyl-sn-glycero-3-phosphoglycerol (n-C12:0) [periplasm] → 2-Acyl-sn-glycero-3-phosphoglycerol (n-C12:0) [cytosol]. 2-Acyl-sn-glycero-3-phosphoglycerol (n-C12:0) transporter via facilitated diffusion (periplasm), no gene assigned.
- 2-Acyl-sn-glycero-3-phosphoglycerol (n-C14:0) [periplasm] → 2-Acyl-sn-glycero-3-phosphoglycerol (n-C14:0) [cytosol]. 2-Acyl-sn-glycero-3-phosphoglycerol (n-C14:0) transporter via facilitated diffusion (periplasm), no gene assigned.
- 2-Acyl-sn-glycero-3-phosphoglycerol (n-C14:1) [periplasm] → 2-Acyl-sn-glycero-3-phosphoglycerol (n-C14:1) [cytosol]. 2-Acyl-sn-glycero-3-phosphoglycerol (n-C14:1) transporter via facilitated diffusion (periplasm), no gene assigned.
- 2-Acyl-sn-glycero-3-phosphoglycerol (n-C16:0) [periplasm] → 2-Acyl-sn-glycero-3-phosphoglycerol (n-C16:0) [cytosol]. 2-Acyl-sn-glycero-3-phosphoglycerol (n-C16:0) transporter via facilitated diffusion (periplasm), no gene assigned.
- 2-Acyl-sn-glycero-3-phosphoglycerol (n-C16:1) [periplasm] → 2-Acyl-sn-glycero-3-phosphoglycerol (n-C16:1) [cytosol]. 2-Acyl-sn-glycero-3-phosphoglycerol (n-C16:1) transporter via facilitated diffusion (periplasm), no gene assigned.
- 2-Acyl-sn-glycero-3-phosphoglycerol (n-C18:0) [periplasm] → 2-Acyl-sn-glycero-3-phosphoglycerol (n-C18:0) [cytosol]. 2-Acyl-sn-glycero-3-phosphoglycerol (n-C18:0) transporter via facilitated diffusion (periplasm), no gene assigned.
- 2-Acyl-sn-glycero-3-phosphoglycerol (n-C18:1) [periplasm] → 2-Acyl-sn-glycero-3-phosphoglycerol (n-C18:1) [cytosol]. 2-Acyl-sn-glycero-3-phosphoglycerol (n-C18:1) transporter via facilitated diffusion (periplasm), no gene assigned.
- H+ [periplasm] + 3-Methylbutanoic acid [periplasm] → H+ [cytosol] + 3-Methylbutanoic acid [cytosol]. H+/Isovalerate symport (periplasm), encoded by WP_034773707.1.
- Sodium [periplasm] + 3-Methylbutanoic acid [periplasm] → Sodium [cytosol] + 3-Methylbutanoic acid [cytosol]. Na+/Isovalerate symport (periplasm), encoded by WP_034773707.1.
- H+ [periplasm] + 4-Hydroxyphenylacetate [periplasm] → H+ [cytosol] + 4-Hydroxyphenylacetate [cytosol]. 4 hydroxyphenylacetate transport in via proton symport periplasm, encoded by WP_034773994.1.
- Acetaldehyde [periplasm] ⇌ Acetaldehyde [cytosol]. Acetaldehyde reversible transport (periplasm), spontaneous (no gene).
- O-Acetyl-L-serine [cytosol] → O-Acetyl-L-serine [periplasm]. O-Acetyl-L-serine export via facilitated transport, encoded by WP_034775407.1 or WP_034776146.1 or WP_084694041.1.
- Acetate [periplasm] + H+ [periplasm] ⇌ Acetate [cytosol] + H+ [cytosol]. Acetate reversible transport via proton symport (periplasm), encoded by WP_034773707.1 or WP_034773837.1.
- Acetate [periplasm] + Sodium [periplasm] ⇌ Acetate [cytosol] + Sodium [cytosol]. Na+/Acetate symport (periplasm), encoded by WP_034773707.1.
- L-Alanine [periplasm] + H+ [periplasm] → L-Alanine [cytosol] + H+ [cytosol]. L-alanine transport in via proton symport (periplasm), no gene assigned.
- L-Arginine [cytosol] + H+ [periplasm] → H+ [cytosol] + L-Arginine [periplasm]. L-arginine transport out via proton antiport (cytoplasm to periplasm), encoded by WP_034775933.1.
- Arsenite [cytosol] + Sodium [periplasm] → Sodium [cytosol] + Arsenite [periplasm]. Arsenite transporter via sodium antiport (periplasm), encoded by WP_051986135.1.
- L-Aspartate [periplasm] + 2 H+ [periplasm] → L-Aspartate [cytosol] + 2 H+ [cytosol]. Aspartate transport via proton symport (2 H) (periplasm), encoded by WP_034773837.1.
- L-Aspartate [periplasm] + H+ [periplasm] → L-Aspartate [cytosol] + H+ [cytosol]. L-aspartate transport in via proton symport (periplasm), encoded by WP_034773778.1.
- Butyrate (n-C4:0) [periplasm] + H+ [periplasm] ⇌ Butyrate (n-C4:0) [cytosol] + H+ [cytosol]. Butyrate transport via proton symport, reversible (periplasm), encoded by WP_034773707.1.
- Butyrate (n-C4:0) [periplasm] + Sodium [periplasm] → Butyrate (n-C4:0) [cytosol] + Sodium [cytosol]. Butyrate transport via sodium symport (periplasm), encoded by WP_034773707.1.
- H+ [periplasm] + Benzoate [periplasm] → H+ [cytosol] + Benzoate [cytosol]. Benzoate transport in via proton symport (periplasm), encoded by WP_034773837.1.
- Choline [periplasm] + H+ [periplasm] → Choline [cytosol] + H+ [cytosol]. Choline transport via proton symport (periplasm), encoded by WP_034776715.1.
- Phosphoenolpyruvate [cytosol] + N,N'-diacetylchitobiose [periplasm] → Diacetylchitobiose-6-phosphate [cytosol] + Pyruvate [cytosol]. Chitobiose transport via PEP:Pyr PTS (periplasm), encoded by WP_034773529.1.
- H+ [periplasm] + Pyruvate [periplasm] ⇌ H+ [cytosol] + Pyruvate [cytosol]. Pyruvate reversible transport via proton symport (periplasm), encoded by WP_034773707.1.
- CO2 [periplasm] ⇌ CO2 [cytosol]. CO2 transporter via diffusion (periplasm), spontaneous (no gene).
- L-Cysteine [cytosol] → L-Cysteine [periplasm]. L-cysteine export via facilitated transport, encoded by WP_034775407.1 or WP_034776146.1 or WP_084694041.1.
- H+ [periplasm] + D Arabinose [periplasm] → H+ [cytosol] + D Arabinose [cytosol]. D-arabinose transport via proton symport (periplasm), encoded by WP_034776634.1.
- Dihydroxyacetone [periplasm] ⇌ Dihydroxyacetone [cytosol]. Dihydroxyacetone transport via facilitated diffusion (periplasm), no gene assigned.
- H+ [periplasm] + D-Lactate [periplasm] ⇌ H+ [cytosol] + D-Lactate [cytosol]. D-lactate transport via proton symport (periplasm), no gene assigned.
- Ethanol [periplasm] ⇌ Ethanol [cytosol]. Ethanol reversible transport via diffusion (periplasm), spontaneous (no gene).
- ATP [cytosol] + Coenzyme A [cytosol] + H+ [periplasm] + Isobutyrate [periplasm] → AMP [cytosol] + H+ [cytosol] + Diphosphate [cytosol] + Isobutyryl-CoA [cytosol]. Fatty-acid--CoA ligase (isobutanoate transport via vectoral Co-A coupling), no gene assigned.
- Formaldehyde [periplasm] ⇌ Formaldehyde [cytosol]. Formaldehyde transport via diffusion (periplasm), spontaneous (no gene).
- GTP [cytosol] + H2O [cytosol] + Fe2+ [periplasm] → Fe2+ [cytosol] + GDP [cytosol] + H+ [cytosol] + Phosphate [cytosol]. Iron (II) transport via ABC system (GTP) (periplasm), encoded by WP_034773907.1.
- GTP [cytosol] + H2O [cytosol] + Fe3+ [periplasm] → Fe3+ [cytosol] + GDP [cytosol] + H+ [cytosol] + Phosphate [cytosol]. Iron (III) transport via ABC system (GTP) (periplasm), encoded by WP_034773907.1.
- Enterochelin [cytosol] + H+ [periplasm] → H+ [cytosol] + Enterochelin [periplasm]. Enterochelin transport (secretion), no gene assigned.
- Fumarate [periplasm] + 2 H+ [periplasm] → Fumarate [cytosol] + 2 H+ [cytosol]. Fumarate transport via proton symport (2 H) (periplasm), encoded by WP_034773837.1.
- ATP [cytosol] + H2O [cytosol] + Sn-Glycero-3-phosphocholine [periplasm] → ADP [cytosol] + Sn-Glycero-3-phosphocholine [cytosol] + H+ [cytosol] + Phosphate [cytosol]. Sn-glycerol-3-phosphocholine transport via ABC system (periplasm), no gene assigned.
- ATP [cytosol] + H2O [cytosol] + Sn-Glycero-3-phospho-1-inositol [periplasm] → ADP [cytosol] + Sn-Glycero-3-phospho-1-inositol [cytosol] + H+ [cytosol] + Phosphate [cytosol]. Sn-glycerol-3-phosphoethanolamine transport via ABC system (periplasm), no gene assigned.
- ATP [cytosol] + H2O [cytosol] + Glycerophosphoserine [periplasm] → ADP [cytosol] + Glycerophosphoserine [cytosol] + H+ [cytosol] + Phosphate [cytosol]. Sn-glycerol-3-phosphoserine transport via ABC system (periplasm), no gene assigned.
- Phosphoenolpyruvate [cytosol] + Galactitol [periplasm] → Galactitol 1-phosphate [cytosol] + Pyruvate [cytosol]. Galactitol transport via PEP:Pyr PTS (periplasm), no gene assigned.
- L-Glutamate [periplasm] + H+ [periplasm] ⇌ L-Glutamate [cytosol] + H+ [cytosol]. L-glutamate transport via proton symport, reversible (periplasm), encoded by WP_034773778.1.
- ATP [cytosol] + H2O [cytosol] + Glycerol 2-phosphate [periplasm] → ADP [cytosol] + Glycerol 2-phosphate [cytosol] + H+ [cytosol] + Phosphate [cytosol]. Sn-Glycerol 2-phosphate transport via ABC system (periplasm), no gene assigned.
- (R)-Glycerate [periplasm] + H+ [periplasm] ⇌ (R)-Glycerate [cytosol] + H+ [cytosol]. D-glycerate transport via proton symport, reversible (periplasm), no gene assigned.
- Glycerol [cytosol] ⇌ Glycerol [periplasm]. Glycerol transport via channel (periplasm), spontaneous (no gene).
- Glycine [periplasm] + H+ [periplasm] → Glycine [cytosol] + H+ [cytosol]. Glycine transport in via proton symport (periplasm), no gene assigned.
- H2O [periplasm] ⇌ H2O [cytosol]. H2O transport via diffusion (periplasm), spontaneous (no gene).
- Hydrogen sulfide [cytosol] → Hydrogen sulfide [periplasm]. H2s transport (periplasm), spontaneous (no gene).
- H+ [periplasm] + Hexanoate (n-C6:0) [periplasm] ⇌ H+ [cytosol] + Hexanoate (n-C6:0) [cytosol]. Hexanoate transport via proton symport, reversible (periplasm), no gene assigned.
- ATP [cytosol] + H2O [cytosol] + L-Isoleucine [periplasm] → ADP [cytosol] + H+ [cytosol] + L-Isoleucine [cytosol] + Phosphate [cytosol]. L-isoleucine transport via ABC system (periplasm), no gene assigned.
- H+ [cytosol] + Indole [cytosol] → H+ [periplasm] + Indole [periplasm]. Indole transport via proton symport, irreversible (periplasm), encoded by WP_034774485.1 or (WP_034774485.1 and WP_034774490.1) or (WP_034774485.1 and WP_034774490.1 and WP_034776617.1).
- ATP [cytosol] + H2O [cytosol] + KDO(2)-lipid IV(A) [cytosol] → ADP [cytosol] + H+ [cytosol] + Phosphate [cytosol] + KDO(2)-lipid IV(A) [periplasm]. KDO(2)-lipid IV A transport via ABC system (periplasm), encoded by WP_034774476.1 or WP_051986077.1.
- ATP [cytosol] + H2O [cytosol] + L-Leucine [periplasm] → ADP [cytosol] + H+ [cytosol] + L-Leucine [cytosol] + Phosphate [cytosol]. L-leucine transport via ABC system (periplasm), no gene assigned.
- L-Lysine [cytosol] + H+ [periplasm] → H+ [cytosol] + L-Lysine [periplasm]. L-lysine transport out via proton antiport (cytoplasm to periplasm), encoded by WP_034775933.1.
- 2 H+ [periplasm] + D-Malate [periplasm] → 2 H+ [cytosol] + D-Malate [cytosol]. D-Malate transport via proton symport (2 H) (periplasm), encoded by WP_034773837.1.
- 2 H+ [periplasm] + L-Malate [periplasm] → 2 H+ [cytosol] + L-Malate [cytosol]. Malate transport via proton symport (2 H) (periplasm), encoded by WP_034773837.1.
- Methanol [periplasm] ⇌ Methanol [cytosol]. Methanol reversible transport via diffusion (periplasm), spontaneous (no gene).
- H+ [periplasm] + Mn2+ [periplasm] → H+ [cytosol] + Mn2+ [cytosol]. Manganese (Mn+2) transport in via proton symport (periplasm), encoded by WP_034775821.1.
- H+ [periplasm] + Nicotinate [periplasm] → H+ [cytosol] + Nicotinate [cytosol]. Nicotinic acid transport via proton symport  periplasm, no gene assigned.
- NMN [periplasm] → NMN [cytosol]. NMN permease (periplasm), encoded by WP_034775840.1.
- H+ [periplasm] + Nitrate [periplasm] → H+ [cytosol] + Nitrate [cytosol]. Nitrate transport in via proton symport (periplasm), encoded by WP_034776097.1.
- 2 H+ [periplasm] + Orotate [periplasm] → 2 H+ [cytosol] + Orotate [cytosol]. Orotate transport via proton symport (2 H) (periplasm), encoded by WP_034773837.1.
- ATP [cytosol] + H2O [cytosol] + 1,2-didodecanoyl-sn-glycerol 3-phosphate [cytosol] → ADP [cytosol] + H+ [cytosol] + Phosphate [cytosol] + 1,2-didodecanoyl-sn-glycerol 3-phosphate [periplasm]. Phosphatidate transport via ABC system (n-C12:0, periplasm), encoded by WP_034774476.1 or WP_051986077.1.
- ATP [cytosol] + H2O [cytosol] + 1,2-ditetradecanoyl-sn-glycerol 3-phosphate [cytosol] → ADP [cytosol] + H+ [cytosol] + Phosphate [cytosol] + 1,2-ditetradecanoyl-sn-glycerol 3-phosphate [periplasm]. Phosphatidate transport via ABC system (n-C14:0, periplasm), encoded by WP_034774476.1 or WP_051986077.1.
- ATP [cytosol] + H2O [cytosol] + 1,2-ditetradec-7-enoyl-sn-glycerol 3-phosphate [cytosol] → ADP [cytosol] + H+ [cytosol] + Phosphate [cytosol] + 1,2-ditetradec-7-enoyl-sn-glycerol 3-phosphate [periplasm]. Phosphatidate transport via ABC system (n-C14:1, periplasm), encoded by WP_034774476.1 or WP_051986077.1.
- ATP [cytosol] + H2O [cytosol] + 1,2-dihexadecanoyl-sn-glycerol 3-phosphate [cytosol] → ADP [cytosol] + H+ [cytosol] + Phosphate [cytosol] + 1,2-dihexadecanoyl-sn-glycerol 3-phosphate [periplasm]. Phosphatidate transport via ABC system (n-C16:0, periplasm), encoded by WP_034774476.1 or WP_051986077.1.
- ATP [cytosol] + H2O [cytosol] + 1,2-dihexadec-9-enoyl-sn-glycerol 3-phosphate [cytosol] → ADP [cytosol] + H+ [cytosol] + Phosphate [cytosol] + 1,2-dihexadec-9-enoyl-sn-glycerol 3-phosphate [periplasm]. Phosphatidate transport via ABC system (n-C16:1, periplasm), encoded by WP_034774476.1 or WP_051986077.1.
- ATP [cytosol] + H2O [cytosol] + 1,2-dioctadecanoyl-sn-glycerol 3-phosphate [cytosol] → ADP [cytosol] + H+ [cytosol] + Phosphate [cytosol] + 1,2-dioctadecanoyl-sn-glycerol 3-phosphate [periplasm]. Phosphatidate transport via ABC system (n-C18:0, periplasm), encoded by WP_034774476.1 or WP_051986077.1.
- ATP [cytosol] + H2O [cytosol] + 1,2-dioctadec-11-enoyl-sn-glycerol 3-phosphate [cytosol] → ADP [cytosol] + H+ [cytosol] + Phosphate [cytosol] + 1,2-dioctadec-11-enoyl-sn-glycerol 3-phosphate [periplasm]. Phosphatidate transport via ABC system (n-C18:1, periplasm), encoded by WP_034774476.1 or WP_051986077.1.
- ATP [cytosol] + H2O [cytosol] + Phosphatidylethanolamine (didodecanoyl, n-C12:0) [cytosol] → ADP [cytosol] + H+ [cytosol] + Phosphate [cytosol] + Phosphatidylethanolamine (didodecanoyl, n-C12:0) [periplasm]. Phosphatidylethanolamine transport via ABC system (n-C12:0, periplasm), encoded by WP_034774476.1 or WP_051986077.1.
- ATP [cytosol] + H2O [cytosol] + Phosphatidylethanolamine (ditetradecanoyl, n-C14:0) [cytosol] → ADP [cytosol] + H+ [cytosol] + Phosphate [cytosol] + Phosphatidylethanolamine (ditetradecanoyl, n-C14:0) [periplasm]. Phosphatidylethanolamine transport via ABC system (n-C14:0, periplasm), encoded by WP_034774476.1 or WP_051986077.1.
- ATP [cytosol] + H2O [cytosol] + Phosphatidylethanolamine (ditetradec-7-enoyl, n-C14:1) [cytosol] → ADP [cytosol] + H+ [cytosol] + Phosphate [cytosol] + Phosphatidylethanolamine (ditetradec-7-enoyl, n-C14:1) [periplasm]. Phosphatidylethanolamine transport via ABC system (n-C14:1, periplasm), encoded by WP_034774476.1 or WP_051986077.1.
- ATP [cytosol] + H2O [cytosol] + Phosphatidylethanolamine (dihexadecanoyl, n-C16:0) [cytosol] → ADP [cytosol] + H+ [cytosol] + Phosphate [cytosol] + Phosphatidylethanolamine (dihexadecanoyl, n-C16:0) [periplasm]. Phosphatidylethanolamine transport via ABC system (n-C16:0, periplasm), encoded by WP_034774476.1 or WP_051986077.1.
- ATP [cytosol] + H2O [cytosol] + Phosphatidylethanolamine (dihexadec-9enoyl, n-C16:1) [cytosol] → ADP [cytosol] + H+ [cytosol] + Phosphate [cytosol] + Phosphatidylethanolamine (dihexadec-9enoyl, n-C16:1) [periplasm]. Phosphatidylethanolamine transport via ABC system (n-C16:1, periplasm), encoded by WP_034774476.1 or WP_051986077.1.
- ATP [cytosol] + H2O [cytosol] + Phosphatidylethanolamine (dioctadecanoyl, n-C18:0) [cytosol] → ADP [cytosol] + H+ [cytosol] + Phosphate [cytosol] + Phosphatidylethanolamine (dioctadecanoyl, n-C18:0) [periplasm]. Phosphatidylethanolamine transport via ABC system (n-C18:0, periplasm), encoded by WP_034774476.1 or WP_051986077.1.
- ATP [cytosol] + H2O [cytosol] + Phosphatidylethanolamine (dioctadec-11-enoyl, n-C18:1) [cytosol] → ADP [cytosol] + H+ [cytosol] + Phosphate [cytosol] + Phosphatidylethanolamine (dioctadec-11-enoyl, n-C18:1) [periplasm]. Phosphatidylethanolamine transport via ABC system (n-C18:1, periplasm), encoded by WP_034774476.1 or WP_051986077.1.
- ATP [cytosol] + H2O [cytosol] + Phosphatidylglycerol (didodecanoyl, n-C12:0) [cytosol] → ADP [cytosol] + H+ [cytosol] + Phosphate [cytosol] + Phosphatidylglycerol (didodecanoyl, n-C12:0) [periplasm]. Phosphatidylglycerol transport via ABC system (n-C12:0, periplasm), encoded by WP_034774476.1 or WP_051986077.1.
- ATP [cytosol] + H2O [cytosol] + Phosphatidylglycerol (ditetradecanoyl, n-C14:0) [cytosol] → ADP [cytosol] + H+ [cytosol] + Phosphate [cytosol] + Phosphatidylglycerol (ditetradecanoyl, n-C14:0) [periplasm]. Phosphatidylglycerol transport via ABC system (n-C14:0, periplasm), encoded by WP_034774476.1 or WP_051986077.1.
- ATP [cytosol] + H2O [cytosol] + Phosphatidylglycerol (ditetradec-7-enoyl, n-C14:1) [cytosol] → ADP [cytosol] + H+ [cytosol] + Phosphate [cytosol] + Phosphatidylglycerol (ditetradec-7-enoyl, n-C14:1) [periplasm]. Phosphatidylglycerol transport via ABC system (n-C14:1, periplasm), encoded by WP_034774476.1 or WP_051986077.1.
- ATP [cytosol] + H2O [cytosol] + Phosphatidylglycerol (dihexadecanoyl, n-C16:0) [cytosol] → ADP [cytosol] + H+ [cytosol] + Phosphate [cytosol] + Phosphatidylglycerol (dihexadecanoyl, n-C16:0) [periplasm]. Phosphatidylglycerol transport via ABC system (n-C16:0, periplasm), encoded by WP_034774476.1 or WP_051986077.1.
- ATP [cytosol] + H2O [cytosol] + Phosphatidylglycerol (dihexadec-9-enoyl, n-C16:1) [cytosol] → ADP [cytosol] + H+ [cytosol] + Phosphate [cytosol] + Phosphatidylglycerol (dihexadec-9-enoyl, n-C16:1) [periplasm]. Phosphatidylglycerol transport via ABC system (n-C16:1, periplasm), encoded by WP_034774476.1 or WP_051986077.1.
- ATP [cytosol] + H2O [cytosol] + Phosphatidylglycerol (dioctadecanoyl, n-C18:0) [cytosol] → ADP [cytosol] + H+ [cytosol] + Phosphate [cytosol] + Phosphatidylglycerol (dioctadecanoyl, n-C18:0) [periplasm]. Phosphatidylglycerol transport via ABC system (n-C18:0, periplasm), encoded by WP_034774476.1 or WP_051986077.1.
- ATP [cytosol] + H2O [cytosol] + Phosphatidylglycerol (dioctadec-11-enoyl, n-C18:1) [cytosol] → ADP [cytosol] + H+ [cytosol] + Phosphate [cytosol] + Phosphatidylglycerol (dioctadec-11-enoyl, n-C18:1) [periplasm]. Phosphatidylglycerol transport via ABC system (n-C18:1, periplasm), encoded by WP_034774476.1 or WP_051986077.1.
- ATP [cytosol] + H2O [cytosol] + Phosphatidylglycerophosphate (didodecanoyl, n-C12:0) [cytosol] → ADP [cytosol] + H+ [cytosol] + Phosphate [cytosol] + Phosphatidylglycerophosphate (didodecanoyl, n-C12:0) [periplasm]. Phosphatidylglycerophosphate transport via ABC system (n-C12:0, periplasm), encoded by WP_034774476.1 or WP_051986077.1.
- ATP [cytosol] + H2O [cytosol] + Phosphatidylglycerophosphate (ditetradecanoyl, n-C14:0) [cytosol] → ADP [cytosol] + H+ [cytosol] + Phosphate [cytosol] + Phosphatidylglycerophosphate (ditetradecanoyl, n-C14:0) [periplasm]. Phosphatidylglycerophosphate transport via ABC system (n-C14:0, periplasm), encoded by WP_034774476.1 or WP_051986077.1.
- ATP [cytosol] + H2O [cytosol] + Phosphatidylglycerophosphate (ditetradec-7-enoyl, n-C14:1) [cytosol] → ADP [cytosol] + H+ [cytosol] + Phosphate [cytosol] + Phosphatidylglycerophosphate (ditetradec-7-enoyl, n-C14:1) [periplasm]. Phosphatidylglycerophosphate transport via ABC system (n-C14:1, periplasm), encoded by WP_034774476.1 or WP_051986077.1.
- ATP [cytosol] + H2O [cytosol] + Phosphatidylglycerophosphate (dihexadecanoyl, n-C16:0) [cytosol] → ADP [cytosol] + H+ [cytosol] + Phosphate [cytosol] + Phosphatidylglycerophosphate (dihexadecanoyl, n-C16:0) [periplasm]. Phosphatidylglycerophosphate transport via ABC system (n-C16:0, periplasm), encoded by WP_034774476.1 or WP_051986077.1.
- ATP [cytosol] + H2O [cytosol] + Phosphatidylglycerophosphate (dihexadec-9-enoyl, n-C16:1) [cytosol] → ADP [cytosol] + H+ [cytosol] + Phosphate [cytosol] + Phosphatidylglycerophosphate (dihexadec-9-enoyl, n-C16:1) [periplasm]. Phosphatidylglycerophosphate transport via ABC system (n-C16:1, periplasm), encoded by WP_034774476.1 or WP_051986077.1.
- ATP [cytosol] + H2O [cytosol] + Phosphatidylglycerophosphate (dioctadecanoyl, n-C18:0) [cytosol] → ADP [cytosol] + H+ [cytosol] + Phosphate [cytosol] + Phosphatidylglycerophosphate (dioctadecanoyl, n-C18:0) [periplasm]. Phosphatidylglycerophosphate transport via ABC system (n-C18:0, periplasm), encoded by WP_034774476.1 or WP_051986077.1.
- ATP [cytosol] + H2O [cytosol] + Phosphatidylglycerophosphate (dioctadec-11-enoyl, n-C18:1) [cytosol] → ADP [cytosol] + H+ [cytosol] + Phosphate [cytosol] + Phosphatidylglycerophosphate (dioctadec-11-enoyl, n-C18:1) [periplasm]. Phosphatidylglycerophosphate transport via ABC system (n-C18:1, periplasm), encoded by WP_034774476.1 or WP_051986077.1.
- H+ [periplasm] + Propionate (n-C3:0) [periplasm] → H+ [cytosol] + Propionate (n-C3:0) [cytosol]. H+/Propionate symporter (periplasm), encoded by WP_034773707.1.
- Sodium [periplasm] + Propionate (n-C3:0) [periplasm] → Sodium [cytosol] + Propionate (n-C3:0) [cytosol]. Na+/Propionate symporter (periplasm), encoded by WP_034773707.1.
- ATP [cytosol] + H2O [cytosol] + L-Prolinylglycine [periplasm] → ADP [cytosol] + H+ [cytosol] + Phosphate [cytosol] + L-Prolinylglycine [cytosol]. L-Prolinylglycine (Pro-Gly) transport via ABC system (periplasm), no gene assigned.
- Sodium [periplasm] + Pyruvate [periplasm] → Sodium [cytosol] + Pyruvate [cytosol]. Pyruvate transport via sodium symport, encoded by WP_034773707.1.
- ATP [cytosol] + H2O [cytosol] + Salmochelin-S4 [cytosol] → ADP [cytosol] + H+ [cytosol] + Phosphate [cytosol] + Salmochelin-S4 [periplasm]. Salmochelin S4 transport via ABC system periplasm, no gene assigned.
- Spermidine [cytosol] + H+ [periplasm] → H+ [cytosol] + Spermidine [periplasm]. Spermidine transport out via proton antiport (periplasm), no gene assigned.
- 2 H+ [periplasm] + Succinate [periplasm] → 2 H+ [cytosol] + Succinate [cytosol]. Succinate transport via proton symport (2 H) (periplasm), encoded by WP_034773837.1.
- Phosphoenolpyruvate [cytosol] + Sucrose [periplasm] → Pyruvate [cytosol] + Sucrose 6-phosphate [cytosol]. Sucrose transport via PEP:Pyr  (periplasm), no gene assigned.
- 3 H+ [periplasm] + D-tartrate [periplasm] → 3 H+ [cytosol] + D-tartrate [cytosol]. D-tartrate transport via proton symport (3 H) (periplasm), no gene assigned.
- H+ [periplasm] + Uridine [periplasm] ⇌ H+ [cytosol] + Uridine [cytosol]. Uridine transport in via proton symport (periplasm), no gene assigned.
- H+ [periplasm] + L-Valine [periplasm] ⇌ H+ [cytosol] + L-Valine [cytosol]. L-valine reversible transport via proton symport (periplasm), no gene assigned.
- H+ [periplasm] + Arsenate [periplasm] ⇌ Arsenate [cytosol] + H+ [cytosol]. Arsenate reversible transport via symport (periplasm), no gene assigned.
- Arsenate [cytosol] + Sodium [periplasm] → Sodium [cytosol] + Arsenate [periplasm]. Arsenate transporter via sodium antiport (periplasm), encoded by WP_051986135.1.
- L-Threonine [cytosol] + H+ [periplasm] → H+ [cytosol] + L-Threonine [periplasm]. L-threonine efflux transport via proton antiport (periplasm), encoded by WP_034774399.1.
- H+ [periplasm] + L-Threonine [periplasm] ⇌ H+ [cytosol] + L-Threonine [cytosol]. L-threonine reversible transport via proton symport (periplasm), no gene assigned.